Organism: Cylindrospermum stagnale PCC 7417, genome GCF_000317535.1 (Cyanobacteriota); 6 of 8 orthologous groups of one pathway present.

- MET3, Sulfate adenylyltransferase small subunit (COG2046; EC 2.7.7.4): CYLST_RS16460 (WP_015208858.1, 388 aa)
  sulfate + ATP + H(+) = adenosine 5'-phosphosulfate + diphosphate
- CysC, Adenylylsulfate kinase (COG0529; EC 2.7.1.25): CYLST_RS21190 (WP_085960661.1, 182 aa), CYLST_RS30890 (WP_015328459.1, 199 aa), CYLST_RS33925 (WP_085960833.1, 32 aa)
  adenosine 5'-phosphosulfate + ATP = 3'-phosphoadenylyl sulfate + ADP + H(+)
- CysH, Phosphoadenylyl sulfate (PAPS) reductase (COG0175; EC 1.8.4.8): CYLST_RS06480 (WP_015206899.1, 546 aa), CYLST_RS15410 (WP_015208652.1, 241 aa)
  [thioredoxin]-disulfide + sulfite + adenosine 3',5'-bisphosphate + 2 H(+) = [thioredoxin]-dithiol + 3'-phosphoadenylyl sulfate
- CysI, Sulfite reductase beta subunit (hemoprotein) (COG0155; EC 1.8.1.2): CYLST_RS15665 (WP_015208699.1, 546 aa), CYLST_RS17230 (WP_015209003.1, 523 aa), CYLST_RS25185 (WP_015210566.1, 636 aa)
  hydrogen sulfide + 3 NADP(+) + 3 H2O = sulfite + 3 NADPH + 4 H(+)
- CysE, Serine acetyltransferase (COG1045; EC 2.3.1.30): CYLST_RS12860 (WP_015208160.1, 242 aa), CYLST_RS20075 (WP_015209568.1, 255 aa), CYLST_RS25630 (WP_015210654.1, 255 aa)
  L-serine + acetyl-CoA = O-acetyl-L-serine + CoA
- CysK, Cysteine synthase (COG0031; EC 2.5.1.47): CYLST_RS01950 (WP_015206021.1, 322 aa), CYLST_RS02310 (WP_015206088.1, 457 aa), CYLST_RS12850 (WP_015208158.1, 320 aa), CYLST_RS14935 (WP_041233665.1, 324 aa), CYLST_RS26120 (WP_015210742.1, 319 aa)
  O-acetyl-L-serine + hydrogen sulfide = L-cysteine + acetate
Not found in this genome: CysN (COG2895), CysJ (COG0369)

Pathway or system: Cysteine biosynthesis.
